Disease: autosomal dominant distal hereditary motor neuronopathy 7
Species: Mus musculus
Database: Rat Genome Database disease ontology annotations
Description: An autosomal dominant distal hereditary motor neuronopathy that is characterized by slowly progressive distal atrophy and weakness affecting first the upper limbs and later the lower limbs and vocal cord paresis and that has material basis in heterozygous mutation in the SLC5A7 gene on 2q12.3.
Identifier: DOID:0111199
Synonyms: dHMN7; DHMN7A; DHMNVP; DHMNVPy; distal hereditary motor neuronopathy, Harding type VIIA; distal hereditary motor neuronopathy type 7
Parent terms: is a autosomal dominant distal hereditary motor neuronopathy; is a motor peripheral neuropathy; is a Vocal Cord Paralysis
Evidence codes: ISO sequence orthology

Genes annotated directly (1):
- Slc5a7 (solute carrier family 5 (choline transporter), member 7): ISO from CTD; ISO from OMIM; ISO from ClinVar PMID:17576681
